Sec pathway in Duodenibacillus massiliensis

Genome GCF_928721995.1 (Betaproteobacteria); 8 of 9 orthologous groups present.

- SecA, Preprotein translocase subunit SecA (COG0653): NXF97_RS04100 (WP_074010119.1, 892 aa)
- SecB, Preprotein translocase subunit SecB (COG1952): NXF97_RS07225 (WP_022372795.1, 180 aa)
- SecE, Preprotein translocase subunit SecE (COG0690): NXF97_RS06235 (WP_022372540.1, 128 aa)
- SecG, Protein translocase subunit SecG (COG1314): NXF97_RS03275 (WP_022372626.1, 118 aa)
- SecY, Preprotein translocase subunit SecY (COG0201): NXF97_RS06060 (WP_022372952.1, 441 aa)
- Srp, Signal recognition particle GTPase Srp/Ffh (COG0541): NXF97_RS07520 (WP_074008833.1, 461 aa)
- FtsY, Signal recognition particle GTPase FtsY (COG0552): NXF97_RS07145 (WP_274955560.1, 304 aa)
- YidC, Membrane protein insertase Oxa1/YidC/SpoIIIJ (COG0706): NXF97_RS06580 (WP_074008535.1, 577 aa)
Not found in this genome: Oxa1 (COG1422)
